Organism: Oryza punctata
Source: PlantRegMap (part 3 of 6)
Method: promoter scan with the factor's binding motif, no further support

Genes with the motif in their promoter, continued:
OPUNC03G26010, OPUNC05G25610, OPUNC08G18180, OPUNC03G22680, OPUNC06G05110, OPUNC02G07750, OPUNC02G33890, OPUNC05G19080, OPUNC10G01370, OPUNC01G40710, OPUNC06G10270, OPUNC12G10670, OPUNC06G02880, OPUNC06G03210, OPUNC01G20930, OPUNC10G16810, OPUNC05G25660, OPUNC08G21380, OPUNC01G40360, OPUNC02G15230, EPlOPUG00000003343, OPUNC04G06960, OPUNC01G35420, OPUNC05G04530, OPUNC09G05590,
OPUNC08G17250, OPUNC03G03180, OPUNC03G31420, OPUNC01G15700, OPUNC02G15120, OPUNC01G01570, OPUNC01G27250, OPUNC09G03250, OPUNC12G04980, OPUNC01G35850, OPUNC08G09300, OPUNC01G01240, OPUNC12G14930, OPUNC07G08560, OPUNC08G09990, OPUNC03G23430, OPUNC11G04770, OPUNC04G07830, OPUNC01G34790, OPUNC01G22310, OPUNC05G23660, OPUNC03G03320, OPUNC04G25860, OPUNC01G32590, OPUNC06G22790,
OPUNC06G00650, OPUNC08G16020, OPUNC03G37120, EPlOPUG00000000450, OPUNC03G30510, OPUNC05G19300, EPlOPUG00000003792, OPUNC12G14320, OPUNC09G00390, OPUNC06G16940, OPUNC01G34030, OPUNC10G11610, OPUNC02G27540, OPUNC06G15270, OPUNC03G36150, OPUNC07G05870, OPUNC07G14500, OPUNC04G20630, OPUNC03G14900, OPUNC04G07150, OPUNC10G06480, OPUNC01G26130, OPUNC05G14850, OPUNC06G22530, OPUNC06G17130,
OPUNC01G07890, OPUNC03G32250, OPUNC09G15640, OPUNC04G15520, OPUNC01G37420, OPUNC01G12070, OPUNC05G09320, OPUNC11G08620, OPUNC02G19580, OPUNC02G04910, OPUNC01G12620, OPUNC10G08530, OPUNC04G21620, OPUNC07G01220, OPUNC05G03790, OPUNC06G23160, OPUNC04G21710, OPUNC10G04880, OPUNC07G12920, OPUNC01G25310, OPUNC11G18930, OPUNC09G12090, OPUNC11G02330, OPUNC01G01590, OPUNC09G10330,
OPUNC07G19330, OPUNC04G04800, OPUNC01G13870, OPUNC04G21100, OPUNC02G11520, OPUNC11G08040, OPUNC02G11620, OPUNC01G26840, OPUNC10G08630, OPUNC09G10830, OPUNC05G09840, OP_Ba0089L24.17, OPUNC03G08690, OPUNC01G15100, OPUNC12G06030, OPUNC03G36960, OPUNC05G04230, OPUNC04G08480, OPUNC02G03930, OPUNC01G28180, OPUNC09G10740, EPlOPUG00000005099, OPUNC10G18020, OPUNC06G13470, OPUNC03G35200,
OPUNC01G25510, OPUNC11G04520, OPUNC01G18920, OPUNC11G13070, OPUNC03G19820, OPUNC02G19510, OPUNC08G19190, OPUNC05G01000, OPUNC03G22780, OPUNC01G04400, OPUNC02G17370, OPUNC06G17300, OPUNC03G05070, OPUNC04G14580, OPUNC07G13720, OPUNC11G12110, OPUNC05G08550, OPUNC07G09860, OPUNC09G17520, OPUNC04G26980, OPUNC06G00440, EPlOPUG00000000231, OPUNC01G33020, OPUNC12G11000, OPUNC06G03690,
OPUNC01G36440, OPUNC02G26850, OPUNC02G30260, OPUNC02G19480, OPUNC03G34850, OPUNC11G19910, OPUNC07G22820, OPUNC03G29710, OPUNC11G08940, OPUNC01G10930, OPUNC05G23580, OPUNC02G00120, EPlOPUG00000003370, OPUNC03G27960, OPUNC08G10110, EPlOPUG00000004300, OPUNC02G23810, OPUNC08G14100, OPUNC01G22780, OPUNC08G01970, OPUNC12G10570, OPUNC03G00040, OPUNC02G02430, OPUNC09G15520, OPUNC01G04740,
OPUNC10G14630, EPlOPUG00000004075, OPUNC09G08580, OPUNC02G04930, OPUNC08G06410, OPUNC11G15310, OPUNC10G04710, OPUNC10G12930, OPUNC07G06250, OPUNC07G15430, OPUNC01G24400, OPUNC04G21610, OPUNC02G11340, OPUNC11G19160, OPUNC09G11520, OPUNC03G38000, OPUNC12G02600, OPUNC07G25210, OPUNC08G08690, OPUNC01G35260, OPUNC05G06620, OPUNC05G24450, OPUNC03G28240, OPUNC02G30030, EPlOPUG00000001414,
OPUNC04G11380, OPUNC03G12670, OPUNC02G20300, OPUNC03G17230, OPUNC01G23810, OPUNC02G26010, OPUNC06G19570, EPlOPUG00000001413, OPUNC03G07170, OPUNC01G03740, OPUNC06G16850, OPUNC01G10770, OPUNC01G26300, OPUNC03G38390, OPUNC03G22620, OPUNC09G02510, EPlOPUG00000001233, OPUNC07G08720, OPUNC01G23240, OPUNC03G13950, OPUNC12G04540, OPUNC08G09840, OPUNC03G01530, EPlOPUG00000003368, OPUNC03G36670,
OPUNC03G32980, OPUNC05G04590, OPUNC12G11680, OPUNC01G32040, OPUNC02G34560, OPUNC07G20320, OPUNC08G05970, OPUNC02G18200, OPUNC04G13280, OPUNC01G41730, OPUNC04G20400, OPUNC02G14200, OPUNC03G13250, OPUNC06G14720, OPUNC06G15040, OPUNC01G04200, OPUNC02G16160, OPUNC05G04670, OPUNC04G18180, OPUNC02G25360, OPUNC09G06290, OPUNC10G10510, OPUNC02G20510, OPUNC02G01240, OPUNC01G14780,
OPUNC11G01380, OPUNC06G06590, OPUNC09G04740, OPUNC07G03440, OPUNC06G21620, OPUNC10G03980, OPUNC07G24170, OPUNC03G25590, OPUNC05G14070, OPUNC03G02280, OPUNC10G08270, OPUNC07G16390, OPUNC01G19970, OPUNC03G02560, OPUNC09G16310, OPUNC02G35510, OPUNC01G24690, OPUNC01G15610, OPUNC04G27000, OPUNC07G22940, OPUNC06G09560, OPUNC09G09870, OPUNC03G09020, OPUNC01G40170, OPUNC02G31360,
OPUNC04G25040, OPUNC07G02960, OPUNC03G03750, OPUNC02G26270, OPUNC02G22760, OPUNC10G05670, OPUNC01G09340, OPUNC08G21210, OPUNC12G13140, OPUNC07G10020, OPUNC11G06410, EPlOPUG00000004026, OPUNC06G05070, OPUNC12G17460, EPlOPUG00000001846, OPUNC06G03230, OPUNC07G17230, OPUNC01G11650, OPUNC08G18140, OPUNC02G05260, OPUNC07G06470, OPUNC04G27870, OPUNC01G24840, OPUNC02G03450, OPUNC07G16730,
OPUNC03G32580, OPUNC11G13590, OPUNC12G06820, EPlOPUG00000001939, OPUNC12G02700, OPUNC04G15920, OPUNC11G17000, OPUNC05G01290, OPUNC01G19210, OPUNC03G19370, OPUNC05G25640, OPUNC11G16790, OPUNC11G10160, OPUNC05G03890, OPUNC02G27370, OPUNC06G12840, OPUNC02G34840, OPUNC08G03150, OPUNC02G09760, OPUNC04G21430, OPUNC06G10050, OPUNC01G25000, OPUNC03G19080, OPUNC03G05390, OPUNC07G14410,
OPUNC06G25100, OPUNC01G24220, OPUNC01G12460, OPUNC02G11230, OPUNC06G06860, OPUNC05G10910, OPUNC12G16530, OPUNC03G20940, OPUNC03G25290, OPUNC09G08920, OPUNC01G07330, OPUNC04G21940, OPUNC02G25290, OPUNC05G17780, OPUNC08G13840, OPUNC07G16350, OPUNC03G24970, OPUNC02G15370, OPUNC02G20810, EPlOPUG00000001196, OPUNC11G09340, OPUNC02G08460, OPUNC08G10470, OPUNC10G02320, OPUNC01G00090,
OPUNC05G24920, OPUNC04G00120, OPUNC05G00990, OPUNC01G07140, OPUNC04G13040, OPUNC04G14090, OPUNC10G16900, EPlOPUG00000002629, OPUNC05G15820, OPUNC03G09390, OPUNC06G20740, OPUNC03G21420, OPUNC09G07220, OPUNC12G06770, OPUNC04G27700, OPUNC09G02390, OPUNC06G19390, OPUNC08G14460, OPUNC08G18740, OPUNC11G03990, OPUNC07G18840, OPUNC03G17900, OPUNC07G04470, OPUNC05G19900, OPUNC05G11290,
OPUNC04G15610, OPUNC06G22080, OPUNC07G16520, OPUNC04G11400, OPUNC11G16350, OPUNC03G18550, OPUNC04G01470, OPUNC01G44610, OPUNC09G15850, OPUNC08G06820, OPUNC06G16800, OPUNC12G09290, OPUNC01G15250, OPUNC11G16450, OPUNC05G19030, OPUNC02G32220, OPUNC09G07800, OP_Ba0089L24.4, OPUNC04G23470, OPUNC01G32800, OPUNC07G10140, OPUNC10G10890, OPUNC06G20790, OPUNC07G07480, OPUNC02G21650,
OPUNC07G03110, OPUNC05G11150, OPUNC07G05960, OPUNC06G08820, OPUNC12G13310, OPUNC04G16860, OPUNC04G13890, OPUNC02G20270, OPUNC08G04350, OPUNC01G02170, OPUNC02G04000, OPUNC03G06340, OPUNC03G28150, OPUNC12G18430, OPUNC01G11250, OPUNC02G05200, OPUNC11G18770, OPUNC05G19850, OPUNC12G07730, OPUNC09G02150, OPUNC02G28790, OPUNC02G08560, OPUNC07G11120, OPUNC07G01670, OPUNC01G39260,
OPUNC10G03490, OPUNC04G04520, OPUNC11G14960, OPUNC03G12250, OPUNC11G03530, OPUNC12G18250, OPUNC01G32470, OPUNC06G03360, EPlOPUG00000004247, OPUNC02G21700, OPUNC07G00700, OPUNC06G09930, OPUNC09G07300, OPUNC09G04630, OPUNC01G09440, OPUNC01G01100, OPUNC03G30970, OPUNC02G07180, OPUNC02G06630, OPUNC04G13510, OPUNC03G08280, OPUNC01G07810, OPUNC02G07160, OPUNC05G12450, OPUNC04G22670,
EPlOPUG00000000053, OPUNC04G26000, OPUNC05G03560, OPUNC08G13360, OPUNC11G05200, OPUNC02G18050, OPUNC03G01460, OPUNC03G37960, OPUNC06G01470, OPUNC01G06380, OPUNC07G04050, OPUNC03G13080, OPUNC11G12340, OPUNC05G21170, OPUNC02G35130, OPUNC05G00040, OPUNC02G00710, OPUNC03G28440, OPUNC02G18410, OPUNC02G27950, OPUNC02G32590, OPUNC01G10670, OPUNC12G02210, OPUNC07G22620, OPUNC10G06270,
OPUNC12G11690, OPUNC07G19520, OPUNC01G22690, OPUNC07G01560, OPUNC01G15290, OPUNC03G20400, OPUNC05G21270, OPUNC06G20430, OPUNC02G34350, OPUNC12G17020, OPUNC11G06070, OPUNC12G12810, OPUNC05G22550, OPUNC02G00210, OPUNC06G25220, OPUNC03G16750, OPUNC10G14490, OPUNC06G20450, OPUNC04G00110, OPUNC07G14310, OPUNC03G04450, OPUNC12G11110, OPUNC06G05740, OPUNC03G11540, OPUNC06G16440,
OPUNC08G18650, OPUNC02G11610, OPUNC04G20580, EPlOPUG00000000642, OPUNC01G43990, OPUNC05G04190, OPUNC11G03100, OPUNC11G15570, OPUNC12G12400, OPUNC01G02210, OPUNC08G06910, OPUNC03G29290, OPUNC11G01630, OPUNC07G06020, OPUNC01G33260, OPUNC03G01010, OPUNC09G12400, OPUNC01G04670, OPUNC10G01560, OPUNC03G19800, OPUNC09G00280, OPUNC03G24700, OPUNC12G00710, OPUNC02G09940, OPUNC01G16200,
OPUNC11G09020, OPUNC02G05210, OPUNC03G15420, OPUNC05G17060, OPUNC02G33180, OPUNC05G00780, OPUNC01G40750, OPUNC03G19250, OPUNC01G31250, OPUNC11G18530, OPUNC09G15260, OPUNC04G12880, OPUNC07G09180, OPUNC03G21930, OPUNC02G22130, OPUNC11G12530, OPUNC03G06770, EPlOPUG00000004091, OPUNC06G13550, OPUNC12G14700, OPUNC12G14220, EPlOPUG00000002931, OPUNC03G04250, OPUNC09G17370, EPlOPUG00000000445,
EPlOPUG00000001331, OPUNC12G16510, OPUNC05G21030, OPUNC03G37610, OPUNC01G18700, OPUNC01G11590, OPUNC12G16880, OPUNC01G43580, OPUNC04G26050, OPUNC03G01520, OPUNC03G16510, OPUNC01G40000, OPUNC06G04000, OPUNC10G06660, OPUNC12G06290, EPlOPUG00000003124, OPUNC01G31060, OPUNC04G25490, OPUNC07G11780, OPUNC06G13980, OPUNC11G00830, OPUNC01G35330, OPUNC05G05210, OPUNC01G08710, OPUNC11G10020,
OPUNC04G17690, OPUNC01G34080, OPUNC03G01150, OPUNC03G29830, OPUNC07G07200, OPUNC08G15650, OPUNC05G04170, EPlOPUG00000004738, OPUNC06G20110, EPlOPUG00000004127, OPUNC03G00910, OPUNC08G19640, OPUNC08G12680, OPUNC02G08930, OPUNC02G20570, OPUNC08G19600, OPUNC10G09910, OPUNC05G01590, EPlOPUG00000003369, OPUNC10G08760, OPUNC12G14590, OPUNC05G01390, OPUNC02G02650, OPUNC02G15240, OPUNC02G30530,
EPlOPUG00000004612, EPlOPUG00000003449, OPUNC03G00740, OPUNC07G03930, OPUNC06G05020, OPUNC04G24110, OPUNC06G19380, OPUNC08G16250, OPUNC04G22400, OPUNC05G09480, OPUNC10G11660, OPUNC04G14510, OPUNC02G27040, OPUNC01G40230, OPUNC03G32140, OPUNC07G23310, OPUNC10G12180, OPUNC03G24340, OPUNC07G13350, OPUNC01G41940, OPUNC07G04500, OPUNC06G18370, OPUNC07G18180, OPUNC06G22870, OPUNC03G22480,
OPUNC12G14120, OPUNC06G09120, OPUNC02G19730, OPUNC03G10100, OPUNC09G02030, OPUNC03G06260, OPUNC12G04240, OPUNC03G02590, OPUNC02G01760, OPUNC10G06400, OPUNC11G09900, OPUNC08G01500, OPUNC06G02300, OPUNC08G19150, OPUNC03G17330, OPUNC04G11110, EPlOPUG00000001589, OPUNC01G03440, OPUNC02G03110, OPUNC05G07050, OPUNC09G09290, OPUNC05G06320, OPUNC09G04780, OPUNC01G30650, OPUNC04G07970,
OPUNC01G11480, OPUNC03G22600, OPUNC09G16450, OPUNC10G03650, OPUNC07G15160, OPUNC06G07720, OPUNC03G32310, OPUNC01G23290, OPUNC10G13590, OPUNC03G24460, OPUNC05G17590, OPUNC08G06770, OPUNC12G05090, OPUNC02G27310, OPUNC04G25250, OPUNC12G04530, OPUNC06G06260, OPUNC01G16670, OPUNC02G09570, OPUNC06G18830, OPUNC04G17530, OPUNC02G10460, OPUNC01G28770, OPUNC01G05540, OPUNC07G18450,
OPUNC09G08700, OPUNC11G11700, OPUNC03G21310, OPUNC04G04680, OPUNC01G29920, OPUNC03G33390, OPUNC02G30200, OPUNC03G14980, OPUNC03G24940, OPUNC09G05120, OPUNC02G03540, OPUNC01G43150, OPUNC03G37160, OPUNC03G02690, OPUNC02G11640, OPUNC07G17960, OPUNC09G17740, OPUNC05G14190, OPUNC02G15610, OPUNC05G18190, OPUNC02G35520, OPUNC04G08210, OPUNC01G37480, OPUNC07G03200, OPUNC01G11460,
OPUNC06G17930, OPUNC01G36090, OPUNC03G38240, OPUNC04G19490, OPUNC05G03650, OPUNC05G20420, OPUNC06G01800, OPUNC02G11600, OPUNC12G07180, OPUNC11G01860, OPUNC03G15080, OPUNC01G01470, OPUNC07G03310, OPUNC08G12100, OPUNC01G25650, OPUNC09G05550, OPUNC01G44350, OPUNC06G10690, OPUNC03G14940, OPUNC05G21840, OPUNC02G33500, OPUNC02G30480, OPUNC02G25810, OPUNC02G24660, OPUNC05G24990,
EPlOPUG00000001352, OP_Ba0021N11.8, OPUNC04G07780, OPUNC04G02040, OPUNC02G00930, OPUNC03G25760, OPUNC03G17800, OPUNC07G12930, OPUNC01G39030, OPUNC03G27140, OPUNC04G09420, OPUNC11G04140, OPUNC01G09660, OPUNC01G24140, OPUNC06G23800, OPUNC04G28210, OPUNC10G11740, OPUNC05G13110, OPUNC08G14240, OPUNC10G09480, OPUNC01G41520, OPUNC08G18850, OPUNC03G05730, OPUNC01G26720, OPUNC09G10960,
OPUNC01G41070, OPUNC10G06110, OPUNC10G09600, OPUNC05G25390, OPUNC03G08140, OPUNC02G23750, OPUNC03G13880, OPUNC02G28230, OPUNC01G35930, OPUNC05G07920, OPUNC10G14430, OPUNC05G17670, OPUNC03G17480, OPUNC02G26930, OPUNC08G03550, OPUNC04G18610, OPUNC06G22100, OPUNC05G11910, OPUNC05G23140, OPUNC05G20220, OPUNC02G00810, OPUNC07G05270, OPUNC06G21860, OPUNC08G12240, OPUNC10G02150,
OPUNC08G15500, OPUNC04G27390, OPUNC06G05610, OPUNC04G13800, OPUNC06G19910, OPUNC01G25110, OPUNC02G17300, OPUNC09G05750, OPUNC09G00240, OPUNC02G06890, OPUNC07G02590, EPlOPUG00000004965, OPUNC03G16580, OPUNC12G16160, OPUNC08G13670, OPUNC10G08720, OPUNC01G17620, OPUNC11G15230, OPUNC06G16490, OPUNC03G14100, OPUNC04G02020, OPUNC11G06900, OPUNC02G01110, OPUNC01G42140, OPUNC11G19220,
OPUNC01G05510, OPUNC11G18330, OPUNC05G16040, EPlOPUG00000003730, OPUNC02G31320, OPUNC11G12690, OPUNC05G16870, OPUNC11G11380, OPUNC10G13970, OPUNC04G01770, OPUNC08G12770, OPUNC12G05270, OPUNC08G20280, OPUNC01G31800, OPUNC06G15470, OPUNC05G14760, OPUNC04G27060, OPUNC12G16860, OPUNC08G19560, OPUNC10G14910, EPlOPUG00000000153, OPUNC02G29640, OPUNC04G20620, OPUNC02G30150, OPUNC02G06680,
OPUNC09G12330, OPUNC03G22400, OPUNC02G08060, OPUNC11G08600, OPUNC03G25620, OPUNC07G01740, OPUNC06G21370, OPUNC09G15130, OPUNC01G05710, OPUNC02G28550, OPUNC12G03140, OPUNC01G32220, OPUNC05G18000, OPUNC02G32530, OPUNC07G01650, OPUNC04G05860, OPUNC01G08410, OPUNC12G14310, OPUNC10G14180, OPUNC12G12350, OPUNC07G03540, OPUNC12G15820, OPUNC12G12360, OPUNC04G16960, OPUNC12G17370,
OPUNC07G04740, OPUNC04G16880, OPUNC09G14510, OPUNC04G26460, OPUNC02G04010, OPUNC05G14080, OPUNC04G13740, OPUNC12G13690, OPUNC07G24870, OPUNC11G07160, OPUNC12G03000, OPUNC05G10620, OPUNC05G04690, OPUNC04G17260, OPUNC07G24620, OPUNC03G23250, OPUNC04G19880, OPUNC02G13480, OPUNC03G35850, OPUNC12G06190, OPUNC04G22790, OPUNC06G21660, OPUNC12G14720, OPUNC02G08970, OPUNC04G27200,
OPUNC11G12800, OPUNC02G26480, OPUNC05G17260, OPUNC06G01550, OPUNC01G35950, OPUNC02G26290, OPUNC05G22990, OPUNC01G08340, OPUNC02G14390, OPUNC03G03140, OPUNC12G10720, EPlOPUG00000004029, OPUNC04G09960, OPUNC03G26320, OPUNC03G05340, OPUNC01G22890, OPUNC04G19800, OPUNC02G05350, OPUNC01G30170, OPUNC03G04870, OPUNC08G18380, OPUNC06G19180, OPUNC09G16510, OPUNC05G14670, OPUNC01G06210,
OPUNC11G14910, OPUNC07G15630, OPUNC10G13300, OPUNC12G08430, OPUNC06G13360, OPUNC03G28840, OPUNC05G11370, OPUNC02G22900, OPUNC01G43450, OPUNC03G09040, OPUNC03G11760, OPUNC05G16630, OPUNC04G23540, OPUNC11G13820, OPUNC09G17640, OPUNC02G35610, OPUNC04G26680, OPUNC05G15030, OPUNC08G06950, OPUNC07G22560, OPUNC10G17320, OPUNC12G10050, EPlOPUG00000004659, OPUNC03G25650, OPUNC02G31030,
OPUNC10G10690, OPUNC05G25200, OPUNC01G05590, OPUNC01G08040, OPUNC07G08990, OPUNC07G16940, OPUNC08G04900, OPUNC06G12820, OPUNC05G05460, OPUNC05G23970, OPUNC12G16650, OPUNC08G18400, OPUNC07G10960, OPUNC12G09310, OPUNC03G19120, OPUNC03G25890, OPUNC01G08810, OPUNC02G17790, OPUNC07G10010, OPUNC07G10480, OPUNC04G27550, OPUNC07G13040, OPUNC11G15300, OPUNC12G01630, OPUNC06G01150,
OPUNC02G32700, OPUNC07G07090, OPUNC11G03050, OPUNC03G33670, OPUNC05G09720, OPUNC11G14390, OPUNC06G12460, OPUNC03G16820, OPUNC04G28000, OPUNC07G21000, OPUNC04G23210, OPUNC03G33780, OPUNC05G18550, OPUNC03G28790, OPUNC07G25040, OPUNC11G06930, OPUNC02G21570, OPUNC04G08050, OPUNC08G05820, OPUNC08G19060, OPUNC01G03370, OPUNC06G12510, OPUNC04G12980, OPUNC06G18110, OPUNC03G26040,
OPUNC04G02640, OPUNC03G23460, OPUNC07G06730, OPUNC05G17170, OPUNC01G10090, OPUNC03G32650, OPUNC09G09160, OPUNC11G03550, OPUNC01G16390, OPUNC06G21400, OPUNC07G12360, OPUNC06G12060, OPUNC04G18280, OPUNC12G07850, OPUNC07G17100, EPlOPUG00000001859, OPUNC06G03260, OPUNC09G08810, OPUNC03G25830, OPUNC02G09000, OPUNC08G08810, OPUNC01G15560, OPUNC02G20740, OPUNC07G18080, OPUNC10G16210,
OPUNC03G17030, OPUNC10G08350, OPUNC09G17150, OPUNC03G33450, OPUNC05G21670, OPUNC04G23170, OPUNC09G16360, OPUNC09G16320, EPlOPUG00000002272, OPUNC11G02900, OPUNC05G15960, OPUNC08G04880, OPUNC01G33190, OPUNC03G26130, OPUNC07G09150, OPUNC06G15590, OPUNC09G13160, OPUNC02G26430, OPUNC08G20330, OPUNC11G14350, OPUNC12G16520, OPUNC04G14010, OPUNC07G21460, OPUNC01G21490, OPUNC11G03540,
OPUNC02G12640, PD2, OPUNC02G00960, OPUNC11G11460, OPUNC04G10480, OPUNC02G07670, OPUNC03G30760, OPUNC05G13320, OPUNC04G24520, EPlOPUG00000002181, OPUNC04G08830, OPUNC01G03460, OPUNC11G10210, OPUNC07G17570, OPUNC11G01030, OPUNC07G17360, EPlOPUG00000003214, OPUNC10G03420, OPUNC03G09640, OPUNC10G11650, OPUNC11G12810, OPUNC08G16650, OPUNC08G08870, OPUNC02G27600, OPUNC05G12250,
OPUNC01G15190, OPUNC07G15390, OPUNC01G44060, OPUNC11G00040, OPUNC08G08830, OPUNC08G07140, OPUNC07G20800, OPUNC10G13700, OPUNC08G12230, OPUNC06G12160, OPUNC12G05370, OPUNC08G07380, OPUNC01G11810, OPUNC02G31010, OPUNC11G07880, OPUNC03G08450, OPUNC01G41610, OPUNC06G01950, OPUNC07G20490, OPUNC07G13100, OPUNC04G26230, OPUNC04G19080, OPUNC08G16140, OPUNC02G26050, OPUNC10G02610,
OPUNC01G18840, OPUNC01G05220, EPlOPUG00000000741, OPUNC12G15970, OPUNC09G04580, EPlOPUG00000001366, OPUNC03G13390, OPUNC07G11760, OPUNC09G16690, OPUNC11G12620, OPUNC08G01660, OPUNC10G14540, OPUNC03G23510, OPUNC04G08850, OPUNC01G06080, OPUNC02G04170, OPUNC02G15540, OPUNC02G17430, OPUNC07G24800, OPUNC07G11990, OPUNC05G08950, OPUNC03G32540, OPUNC01G20880, EPlOPUG00000001652, OPUNC01G18030,
OPUNC07G12630, OPUNC03G18280, OPUNC02G22930, OPUNC07G00610, OPUNC07G19540, OPUNC11G01530, OPUNC04G14380, OPUNC02G18910, OPUNC01G11020, OPUNC08G20200, OPUNC07G24630, OPUNC10G04680, OPUNC11G05690, OPUNC03G28810, OPUNC10G05980, OPUNC07G01710, OPUNC07G21950, OPUNC04G14810, OPUNC02G32320, OPUNC02G30640, OPUNC12G08200, OPUNC10G05480, OPUNC03G32040, OPUNC09G08090, OPUNC04G22690,
OPUNC02G12330, OPUNC12G11380, OPUNC07G10290, OPUNC02G29790, OPUNC01G29500, OPUNC11G15220, OPUNC09G11350, OPUNC02G25440, OPUNC03G33230, OPUNC06G07400, OPUNC06G09690, OPUNC09G16300, OPUNC01G31890, OPUNC05G04440, OPUNC11G03040, OPUNC02G04570, OPUNC05G19970, OPUNC03G07120, OPUNC03G30780, OPUNC04G20880, OPUNC02G31190, OPUNC06G07250, OPUNC08G09080, OPUNC03G30440, OPUNC04G12410,
OPUNC05G09920, OPUNC03G13780, OPUNC05G01980, OPUNC09G09830, OPUNC02G02840, OPUNC05G10520, OPUNC12G16670, OPUNC06G16540, OPUNC10G16280, OPUNC01G33730, OPUNC01G44810, OPUNC01G05890, OPUNC01G42850, OPUNC01G41710, OPUNC05G13610, OPUNC03G38200, OPUNC01G43750, OPUNC04G15170, OPUNC04G08870, OPUNC08G10310, OPUNC12G04860, OPUNC12G17480, OPUNC05G20610, OPUNC02G26410, OPUNC08G18340,
OPUNC04G23480, OPUNC04G11520, OPUNC01G43480, OPUNC12G03260, OPUNC10G02030, OPUNC09G18670, OPUNC03G32960, OPUNC03G07130, OPUNC03G37700, OPUNC04G20310, OPUNC05G21850, EPlOPUG00000003302, OPUNC07G16600, OPUNC01G25230, OPUNC07G14980, OPUNC11G18310, OPUNC05G13260, OPUNC03G05000, OPUNC11G15250, OPUNC04G22590, OPUNC01G31960, OPUNC05G04070, OPUNC06G17790, OPUNC04G17790, OPUNC05G23620,
OPUNC02G24690, OPUNC04G16590, OPUNC08G17540, OPUNC02G26490, OPUNC06G02250, OPUNC01G00040, OPUNC05G19210, OPUNC08G13800, OPUNC01G16000, OPUNC03G06010, OPUNC08G10890, OPUNC08G16580, OPUNC02G21370, OPUNC08G21370, OPUNC09G08650, OPUNC06G08580, OPUNC02G10020, OPUNC12G14610, EPlOPUG00000004603, OPUNC10G15420, OPUNC03G23910, OPUNC01G06660, OPUNC08G01160, OPUNC05G24420, OPUNC03G30640,
OPUNC02G21310, OPUNC03G24960, OPUNC02G35060, OPUNC12G14130, OPUNC04G11960, OPUNC05G13460, OPUNC12G07670, OPUNC07G00530, OPUNC01G18410, OPUNC02G22960, OPUNC07G02300, OPUNC01G06190, OPUNC05G09250, OPUNC02G09550, OPUNC01G05280, OPUNC06G01870, OPUNC12G18180, OPUNC01G08690, OPUNC03G12530, OPUNC11G08780, OPUNC01G34940, OPUNC09G01480, OPUNC01G05860, OPUNC04G21570, OPUNC05G13520,
EPlOPUG00000003776, OPUNC08G04600, OPUNC10G15860, OPUNC06G17920, OPUNC09G09120, OPUNC03G30000, OPUNC07G00180, OPUNC05G17920, OPUNC05G25700, OPUNC02G00010, OPUNC01G09710, OPUNC05G21630, OPUNC02G08280, OPUNC01G21580, EPlOPUG00000002350, OPUNC04G04980, OPUNC05G03680, OPUNC09G08640, OPUNC03G19950, OPUNC03G29620, OPUNC08G18490, OPUNC01G42410, OPUNC03G25060, OPUNC02G21000, OPUNC12G03880,
OPUNC04G20830, OPUNC05G18830, OPUNC01G21050, OPUNC07G20310, OPUNC03G22240, OPUNC09G07840, EPlOPUG00000002805, OPUNC08G15420, OPUNC09G17630, OPUNC03G27230, OPUNC03G34990, OPUNC03G11440, OPUNC05G24130, OPUNC03G10160, OPUNC11G08430, OPUNC09G05760, OPUNC03G00430, OPUNC06G13300, OPUNC04G20790, OPUNC03G13360, OPUNC12G16440, OPUNC01G29020, OPUNC01G08980, OPUNC04G00280, OPUNC01G10720,
OPUNC02G12190, OPUNC12G04580, OPUNC07G25390, OPUNC07G23790, OPUNC02G13690, OPUNC09G11650, OPUNC04G24990, OPUNC06G25910, OPUNC09G00170, OPUNC03G29730, OPUNC05G19730, OPUNC11G15670, OPUNC02G05860, OPUNC01G31930, OPUNC03G13700, OPUNC09G01770, OPUNC10G05810, OPUNC03G27670, OPUNC04G24590, OPUNC03G09740, OPUNC05G07540, OPUNC08G08160, OPUNC05G15430, OPUNC04G07020, OPUNC07G06830,
OPUNC03G08000, EPlOPUG00000003626, OPUNC06G10170, OPUNC09G07100, EPlOPUG00000000397, OPUNC05G02220, OPUNC09G08990, OPUNC01G09210, OPUNC01G35030, OPUNC11G08020, OPUNC08G04960, OPUNC02G26250, OPUNC02G24580, OPUNC05G07220, OPUNC08G04590, OPUNC01G28590, OPUNC03G17840, OPUNC01G02320, OPUNC03G01670, OPUNC12G13050, OPUNC05G22690, EPlOPUG00000003477, OPUNC11G07100, OPUNC03G16440, OPUNC12G17400,
OPUNC08G17610, OPUNC02G30790, OPUNC06G20160, OPUNC12G13990, OPUNC08G10150, OPUNC09G03550, OPUNC02G30660, OPUNC04G18910, OPUNC04G12390, OPUNC03G03460, OPUNC12G06110, OPUNC05G03240, OPUNC03G36980, OPUNC04G04120, OPUNC06G02590, OPUNC11G00170, OPUNC02G01200, OPUNC07G08300, OPUNC03G38420, OPUNC06G24410, EPlOPUG00000000824, OPUNC05G00070, OPUNC07G17120, OPUNC07G06580, EPlOPUG00000005063,
OPUNC07G01050, OPUNC08G14020, OPUNC12G14780, OPUNC09G08590, OPUNC04G16430, OPUNC01G28160, OPUNC11G01540, OPUNC03G09760, EPlOPUG00000002689, OPUNC03G26170, OPUNC05G11330, OPUNC03G01170, OPUNC05G11750, OPUNC09G16250, OPUNC03G27050, OPUNC10G15190, OPUNC02G23270, OPUNC03G28360, OPUNC06G08640, OPUNC05G16320, OPUNC06G08160, OPUNC10G00810, OPUNC03G14380, OPUNC08G11110, OPUNC03G38910,
OPUNC03G22180, OPUNC08G15530, OPUNC08G15270, OPUNC07G03510, OPUNC08G18310, OPUNC07G23720, OPUNC03G17680, OPUNC05G02080, OPUNC08G13580, OPUNC05G11840, OPUNC07G16890, OPUNC03G28370, OPUNC08G07610, OPUNC11G03150, OPUNC05G02570, OPUNC02G19470, OPUNC01G38470, OPUNC03G26540, EPlOPUG00000000208, OPUNC03G22930, OPUNC04G20970, OPUNC05G18670, OPUNC11G14730, EPlOPUG00000002487, OPUNC05G17910,
OPUNC03G05640, OPUNC12G00940, OPUNC01G23210, OPUNC03G06480, OPUNC02G06930, OPUNC02G09380, OPUNC07G18930, OPUNC05G08680, OPUNC02G22610, OPUNC01G23160, OPUNC08G03210, OPUNC04G04250, OPUNC03G21370, OPUNC01G06480, OPUNC08G18670, OPUNC04G13000, OPUNC02G12470, OPUNC02G35020, OPUNC08G19900, OPUNC02G31650, OPUNC02G25640, OPUNC01G07930, OPUNC05G19350, OPUNC03G06130, OPUNC05G17160,
OPUNC05G15770, OPUNC05G02950, OPUNC03G32780, OPUNC10G17410, OPUNC10G06090, OPUNC04G23090, OPUNC03G28020, OPUNC04G06830, OPUNC07G07460, OPUNC02G16880, OPUNC05G23440, OPUNC02G15010, OPUNC04G10950, OPUNC03G03510, OPUNC10G03730, OPUNC03G19860, OPUNC01G32940, OPUNC12G12200, OPUNC03G31600, OPUNC08G07060, OPUNC10G13050, OPUNC03G06380, OPUNC01G01520, OPUNC04G14130, OPUNC02G05730,
OPUNC10G04610, OPUNC02G23920, OPUNC01G27070, OPUNC01G03270, OPUNC08G04500, EPlOPUG00000004185, OPUNC04G09680, OPUNC05G07660, OPUNC03G32150, OPUNC10G08230, OPUNC11G17410, OPUNC07G11050, OPUNC01G13690, OPUNC09G15480, OPUNC07G15960, OPUNC03G38610, OPUNC01G10340, OPUNC06G21780, OPUNC07G06630, OPUNC09G14750, OPUNC03G37710, OPUNC04G14470, OPUNC04G16140, OPUNC07G16060, EPlOPUG00000004616,
OPUNC12G03750, OPUNC04G01980, OPUNC06G19930, OPUNC06G01740, OPUNC03G23600, OPUNC11G00070, OPUNC05G14010, OPUNC11G17380, OPUNC11G00270, OPUNC02G02390, OPUNC12G17470, OPUNC09G12240, OPUNC07G24920, OPUNC07G18870, OPUNC04G12970, OPUNC07G13020, OPUNC04G13030, OPUNC02G08390, OPUNC05G14570, OPUNC08G08310, OPUNC07G18680, OPUNC07G18370, OPUNC03G14230, OPUNC03G20710, OPUNC10G17830,
OPUNC02G06620, OPUNC06G22560, OPUNC02G26420, OPUNC03G03800, OPUNC05G10250, OPUNC07G23800, OPUNC01G37830, OPUNC04G20840, OPUNC04G01850, OPUNC02G19910, OPUNC07G09320, OPUNC03G00920, OPUNC08G08080, OPUNC05G15070, OPUNC06G12430, OPUNC04G21060, OPUNC09G17350, OPUNC03G12660, OPUNC02G24800, OPUNC06G22690, OPUNC01G06640, OPUNC08G00090, OPUNC09G03810, OPUNC03G05190, OPUNC11G00810,
OPUNC12G01230, OPUNC01G36100, OPUNC04G15900, OPUNC01G13760, OPUNC11G08670, OPUNC02G26750, OPUNC07G00370, OPUNC01G10350, EPlOPUG00000001505, OPUNC08G06270, OPUNC03G19150, OPUNC02G33380, OPUNC02G00190, OPUNC12G03270, OPUNC11G17010, OPUNC03G08310, OPUNC04G27710, OPUNC08G12470, OPUNC11G17890, OPUNC11G11610, OPUNC02G13560, OPUNC02G06330, OPUNC04G09140, OPUNC02G08300, OPUNC03G30900,
OPUNC03G04240, OPUNC03G29240, OPUNC03G12820, EPlOPUG00000004662, OPUNC04G15290, OPUNC09G18400, OPUNC05G03370, OPUNC07G13660, OPUNC06G01630, OPUNC06G17650, OPUNC01G40220, OPUNC12G08810, OPUNC04G25420, OPUNC04G08780, EPlOPUG00000002421, OPUNC11G12210, OPUNC04G05810, OPUNC03G12370, OPUNC12G13420, OPUNC05G21280, OPUNC05G15450, OPUNC11G08350, OPUNC05G14330, OPUNC12G13550, OPUNC06G07220,
OPUNC12G02430, OPUNC01G26610, OPUNC01G25620, OPUNC02G00270, OPUNC05G17750, OPUNC06G25050, OPUNC05G07100, OPUNC05G03610, OPUNC04G15340, OPUNC01G38750, OPUNC09G13870, OPUNC12G04550, OPUNC03G12290, OPUNC01G15060, OPUNC02G28010, OPUNC09G05200, OPUNC05G09090, OPUNC02G30830, OPUNC04G22310, OPUNC06G14740, OPUNC03G37470, OPUNC10G14350, OPUNC02G02550, OPUNC01G36430, OPUNC08G17500,
OPUNC03G14720, OPUNC07G22920, OPUNC11G09420, OPUNC03G38380, OPUNC04G11630, OPUNC02G22390, OPUNC01G10300, OPUNC11G10380, OPUNC12G12340, OPUNC03G06760, OPUNC04G10850, OPUNC01G32370, OPUNC07G05990, OPUNC12G18510, EPlOPUG00000000060, OPUNC06G17760, OPUNC07G10970, OPUNC01G08370, OPUNC02G18040, OPUNC02G12210, OPUNC01G29960, OPUNC04G07650, OPUNC03G00030, OPUNC05G20540, OPUNC05G07810,
OPUNC09G12580, OPUNC01G15200, OPUNC07G21490, OPUNC09G10340, OPUNC04G21740, OPUNC01G40500, OPUNC05G02250, OPUNC07G14210, OPUNC07G16220, OPUNC01G14090, OPUNC07G03880, OPUNC02G28440, OPUNC10G08060, OPUNC07G23460, OPUNC09G12290, OPUNC04G19370, EPlOPUG00000004661, OPUNC08G02300, OPUNC02G16690, OPUNC01G11570, OPUNC01G27240, OPUNC03G07340, OPUNC01G11960, OPUNC10G17020, OPUNC03G33530,
OPUNC02G15170, OPUNC10G03020, OPUNC05G08690, OPUNC02G11440, OPUNC02G16370, OPUNC04G12600, OPUNC03G10620, OPUNC07G10670, OPUNC05G00950, OPUNC12G04840, OPUNC03G34860, EPlOPUG00000003088, OPUNC04G22710, OPUNC08G11500, OPUNC01G42350, OPUNC07G21910, EPlOPUG00000001951, OPUNC05G15480, OPUNC03G25700, OPUNC07G09790, OPUNC02G03050, OPUNC12G13080, OPUNC02G28000, OPUNC01G12370, OPUNC12G07040,
OPUNC10G03510, OPUNC01G41370, OPUNC04G12890, OPUNC11G00950, OPUNC09G11270, OPUNC12G14340, OPUNC01G27530, OPUNC01G14290, OPUNC10G01440, OPUNC06G19020, OPUNC02G18080, OPUNC01G34610, OPUNC01G15590, OPUNC12G16840, OPUNC02G00040, OPUNC05G08900, OPUNC08G07920, OPUNC03G09540, OPUNC06G04580, OPUNC02G29660, OPUNC02G02570, OPUNC02G31940, OPUNC12G11610, OPUNC05G18490, OPUNC07G13970,
OPUNC08G09350, OPUNC03G30850, OPUNC06G21720, OPUNC03G15440, OPUNC02G34960, OPUNC08G01150, OPUNC02G02310, OPUNC03G12140, EPlOPUG00000003991, EPlOPUG00000003432, EPlOPUG00000000972, OPUNC09G10050, OPUNC01G43320, OPUNC06G16900, OPUNC12G16350, OPUNC10G09880, OPUNC05G23080, OPUNC09G07760, OPUNC01G40080, OPUNC09G00530, OPUNC03G29530, OPUNC03G00440, OPUNC01G25840, OPUNC03G12360, OPUNC12G02230

Regulon: OPUNC03G29850 targets
